N-acetylneuraminate degradation in Pediococcus acidilactici DSM 20284

Class: Amino-sugar metabolism. Proteins placed by automatic annotation (unreviewed entries).

Sub-pathway: D-fructose 6-phosphate from N-acetylneuraminate
Step 3 of 5: N-acylglucosamine-6-phosphate 2-epimerase (EC 5.1.3.9). Genes: nanE (HMPREF0623_0029, E0NEG7)
  an N-acyl-D-glucosamine 6-phosphate = an N-acyl-D-mannosamine 6-phosphate [RHEA:23932]
Step 5 of 5: glucosamine-6-phosphate deaminase (EC 3.5.99.6). Genes: nagB (HMPREF0623_1795, E0NIG4)
  alpha-D-glucosamine 6-phosphate + H2O = beta-D-fructose 6-phosphate + NH4(+) [RHEA:12172]
